MapMan bin: Cell wall organisation > cellulose > cellulose synthase complex (CSC) > secondary cell wall CSC
Species: Tarenaya hassleriana
Database: MapMan bin assignment (PLAZA 5.0)
Identifier: 21.1.1.5
Parent bin: Cell wall organisation > cellulose > cellulose synthase complex (CSC)
Child terms with annotated genes: Cell wall organisation > cellulose > cellulose synthase complex (CSC) > secondary cell wall CSC > regulatory protein (TED) (3)

Cell wall organisation > cellulose > cellulose synthase complex (CSC) > secondary cell wall CSC > regulatory protein (TED) (3):
THA.LOC104827412, THA.LOC104800071, THA.LOC104806849
